Glutamate metabolism in Moraxella bovoculi 22581
Subsystem of AGORA2 Moraxella bovoculi 22581, a genome-scale metabolic model of Moraxella bovoculi 22581, version 2.01. It holds 9 reactions and 8 genes.
Reactions are grouped by the subsystem they have in other AGORA2 strains.

reaction | equation | compartment | EC | gene rule | PMID
glutamate racemase | D-Glutamate <-> L-glutamate | cytoplasm | 5.1.1.3 | AAX06_RS09595 | -
4-aminobutyrate transaminase | 4-Aminobutanoate + 2-Oxoglutarate <-> L-glutamate + Succinic semialdehyde | cytoplasm | 2.6.1.19 | AAX06_RS04490 | -
Glutamine Synthetase | ATP + L-glutamate + Ammonium -> ADP + L-glutamine + H+ + phosphate | cytoplasm | 6.3.1.2 | AAX06_RS06940 | -
glutaminase | L-glutamine + H2O -> L-glutamate + Ammonium | cytoplasm | 1.4.1.13, 1.4.7.1, 3.5.1.2, 3.5.1.38, 4.3.3.6, 6.3.4.2, 6.3.5.2, 6.3.5.4, 6.3.5.5 | AAX06_RS08415 | -
glutamate dehydrogenase (NAD) | L-glutamate + H2O + NAD+ -> 2-Oxoglutarate + H+ + NADH + Ammonium | cytoplasm | 1.4.1.4 | AAX06_RS05470 | -
glutamate dehydrogenase (NADP) | L-glutamate + H2O + NADP+ <-> 2-Oxoglutarate + H+ + NADPH + Ammonium | cytoplasm | 1.4.1.4 | AAX06_RS08690 | -
L-Glutamate:NADP+ oxidoreductase (transaminating) | 2 L-glutamate + NADP+ <-> 2-Oxoglutarate + L-glutamine + H+ + NADPH | cytoplasm | 1.4.1.13 | unknown gene and AAX06_RS03510 | -
1-pyrroline-5-carboxylate dehydrogenase | 1-Pyrroline-5-carboxylate + 2 H2O + NAD+ -> L-glutamate + H+ + NADH | cytoplasm | 1.5.1.12 | AAX06_RS05495 | -
1-pyrroline-5-carboxylate dehydrogenase | L-Glutamate 5-semialdehyde + H2O + NAD+ -> L-glutamate + 2 H+ + NADH | cytoplasm | 1.5.1.12 | AAX06_RS05495 | -